Methylglyoxal Metabolism in Methylocapsa aurea KYG T
Subsystem of EMBL GEMs Methylocapsa aurea KYG T, a genome-scale metabolic model of Methylocapsa aurea KYG T. It holds 4 reactions and 3 genes.
The model file names no subsystems; reactions are grouped by the subsystem or pathway that their identifiers have in BiGG, VMH, KEGG or MetaCyc, so a group may be only a fragment of its pathway.

1. Methylglyoxal synthase (MGSA), EC 4.2.3.3
   Dihydroxyacetone phosphate → Methylglyoxal + Phosphate  (cytosol)
   Genes: none (spontaneous)

2. Aldose reductase (methylglyoxal) (ALR2), EC 1.1.1.-
   H+ + Methylglyoxal + Nicotinamide adenine dinucleotide phosphate - reduced → Acetol + Nicotinamide adenine dinucleotide phosphate  (cytosol)
   Genes: WP_036258781.1

3. Lactoylglutathione lyase (LGTHL), EC 4.4.1.5
   Reduced glutathione + Methylglyoxal → (R)-S-Lactoylglutathione  (cytosol)
   Genes: WP_036260337.1

4. Hydroxyacylglutathione hydrolase (GLYOX), EC 3.1.2.6
   H2O + (R)-S-Lactoylglutathione → Reduced glutathione + H+ + D-Lactate  (cytosol)
   Genes: WP_036260708.1

Genes: WP_036258781.1, WP_036260708.1, WP_036260337.1